Pathway: Fructose and mannose metabolism - Alteromonas pelagimontana
KEGG pathway apel00051
Organism: Alteromonas pelagimontana (Prokaryotes > Bacteria > other Gammaproteobacteria > Alteromonas)
Genes are placed on KEGG's reference pathway by orthology. The organism may not use every step.
Class: Metabolism > Carbohydrate metabolism

## GDP-Man biosynthesis, Man => GDP-Man (module M01015, partly present)
1) D-Mannose => D-Mannose 6-phosphate. Reaction R01326. No gene is listed for this step.
2) D-Mannose 6-phosphate <=> D-Mannose 1-phosphate (R01818, EC 5.4.2.8). Catalysed by phosphomannomutase: CA267_018030.
3) D-Mannose 1-phosphate => GDP-mannose. GTP + D-Mannose 1-phosphate <=> Diphosphate + GDP-mannose (R00885, EC 2.7.7.13). Catalysed by mannose-1-phosphate guanylyltransferase: CA267_018025.

## Further reactions
D-Fructose => D-Fructose 6-phosphate. ATP + D-Fructose <=> ADP + D-Fructose 6-phosphate (R00760, EC 2.7.1.4). Catalysed by fructokinase: CA267_011740.
D-Fructose 6-phosphate => D-Fructose 1,6-bisphosphate. ATP + D-Fructose 6-phosphate <=> ADP + D-Fructose 1,6-bisphosphate (R00756, EC 2.7.1.11). Catalysed by 6-phosphofructokinase 1: CA267_018320.
D-Fructose 1,6-bisphosphate => D-Fructose 6-phosphate. D-Fructose 1,6-bisphosphate + H2O <=> D-Fructose 6-phosphate + Orthophosphate (R00762, EC 3.1.3.11). Catalysed by fructose-1,6-bisphosphatase I: CA267_010770.
D-Fructose 1,6-bisphosphate <=> D-Glyceraldehyde 3-phosphate. D-Fructose 1,6-bisphosphate <=> Glycerone phosphate + D-Glyceraldehyde 3-phosphate (R01068, EC 4.1.2.13). Catalysed by fructose-bisphosphate aldolase, class I: CA267_005215.
D-Glyceraldehyde 3-phosphate <=> Glycerone phosphate (R01015, EC 5.3.1.1). Catalysed by triosephosphate isomerase (TIM): CA267_017795.
D-Fructose 1-phosphate <=> Glycerone phosphate + D-Glyceraldehyde (R02568, EC 4.1.2.13). Catalysed by fructose-bisphosphate aldolase, class I: CA267_005215.
2-(alpha-D-Mannosyl)-3-phosphoglycerate => 2-O-(alpha-D-Mannosyl)-D-glycerate. 2-(alpha-D-Mannosyl)-3-phosphoglycerate + H2O <=> 2-O-(alpha-D-Mannosyl)-D-glycerate + Orthophosphate (R05790, EC 3.1.3.70). Catalysed by mannosyl-3-phosphoglycerate phosphatase: CA267_000530.
alpha-D-Glucose <=> D-Fructose (R00878, EC 5.3.1.5). Catalysed by xylose isomerase: xylA (CA267_011310).
L-Fucose => L-Fucono-1,5-lactone. L-Fucose + NAD+ <=> L-Fucono-1,5-lactone + NADH + H+ (R08926, EC 1.1.1.122). Catalysed by D-threo-aldose 1-dehydrogenase: CA267_013315, CA267_016720.
2-Dehydro-3-deoxy-L-fuconate => 2,4-Diketo-3-deoxy-L-fuconate. 2-Dehydro-3-deoxy-L-fuconate + NAD+ <=> 2,4-Diketo-3-deoxy-L-fuconate + NADH + H+ (R10690, EC 1.1.1.434). Catalysed by 2-dehydro-3-deoxy-L-fuconate 4-dehydrogenase: CA267_016700.

## Compounds on the reference map, across all species
D-Fructose 6-phosphate; D-Fructose; GDP-mannose; Glycerone phosphate; D-Glyceraldehyde 3-phosphate; D-Mannose; (S)-Lactate; L-Sorbose; alpha-D-Glucose; D-Mannose 6-phosphate; GDP-L-fucose; D-Fructose 1,6-bisphosphate; Mannitol; (S)-Lactaldehyde; Mannan; L-Rhamnose; D-Glyceraldehyde; D-Mannose 1-phosphate; D-Mannitol 1-phosphate; beta-D-Fructose 2,6-bisphosphate; D-Sorbitol; L-Rhamnulose; GDP-D-mannuronate; L-Fucose; D-Fructose 1-phosphate; Sorbitol 6-phosphate; L-Fuculose 1-phosphate; L-Rhamnulose 1-phosphate; GDP-4-dehydro-6-deoxy-D-mannose; Fructan; D-Allose; L-Fuconate; L-Fuculose; (Alginate)n; L-Rhamnonate; L-Rhamnofuranose; 1,4-beta-D-Mannan; Sorbose 1-phosphate; D-Allose 6-phosphate; GDP-6-deoxy-D-talose; L-Fucose 1-phosphate; L-Rhamnono-1,4-lactone; GDP-6-deoxy-D-mannose; beta-D-Fructose 2-phosphate; 2-Dehydro-3-deoxy-L-fuconate; 2-Dehydro-3-deoxy-L-rhamnonate; (beta-D-Mannuronate)n; Oligouronide with 4-deoxy-alpha-L-erythro-hex-4-enopyranuronosyl group; ADP-mannose; 2-(alpha-D-Mannosyl)-3-phosphoglycerate; 2-O-(alpha-D-Mannosyl)-D-glycerate; L-Fucono-1,5-lactone; D-Allulose 6-phosphate; 2,4-Diketo-3-deoxy-L-fuconate; beta-L-Fucopyranose

## Related pathways
Glycolysis / Gluconeogenesis; Galactose metabolism; Ascorbate and aldarate metabolism; Amino sugar and nucleotide sugar metabolism; Pyruvate metabolism
